Sulfur metabolism in Spirodela polyrhiza

Organism: Spirodela polyrhiza. PlantSEED functional roles with their genes and reactions; genes were assigned by protein similarity to curated Arabidopsis enzymes.

Sulfate adenylyltransferase (EC 2.7.7.4)
  genes: Spipo2G0019200, Spipo1G0062600, Spipo9G0001800
  PPi + APS => ATP + Sulfate + H+
Sulfite oxidase (EC 1.8.3.1)
  genes: Spipo13G0026700, Spipo13G0026400
  H2O + O2 + Sulfite => H2O2 + Sulfate + H+
Adenylyl-sulfate reductase [glutathione] (EC 1.8.4.9)
  genes: Spipo8G0005200, Spipo7G0021800
  AMP + H+ + Sulfite + Oxidized glutathione <=> 2 GSH + APS
Ferredoxin--sulfite reductase (EC 1.8.7.1)
  genes: Spipo3G0097500, Spipo2G0070600
  3 H2O + H2S + 6 Oxidized-ferredoxins <=> 6 H+ + Sulfite + 6 Reduced-ferredoxins

Class: Cofactors; Other; other

MetaCyc pathways covered: sulfite oxidation IV; sulfate activation for sulfonation; assimilatory sulfate reduction II